2341080.3 (emmamglass/ProbioticsAndWomensHealth): Selenocompound metabolism
Organism: Mycobacterium pseudokansasii
8 reactions and 27 genes.
The model file names no subsystems; reactions are grouped by the subsystem or pathway that their identifiers have in BiGG, VMH, KEGG or MetaCyc, so a group may be only a fragment of its pathway.
Identifiers like mkn:MKAN_27160 are KEGG genes, often of other species, which seem to stand in for this genome's matching genes.

1. Hydrogen selenide:NADP+ oxidoreductase, EC 1.8.1.-, 1.8.1.9
   Selenite + 3 NADPH + 4 H+ <-> Selenide + 3 H2O + 3 NADP  (cytosol)
   Genes: mkn:MKAN_27160 or ffa:FFWV33_10370 or mkn:MKAN_27165 or mauu:NCTC10437_03774 or myn:MyAD_13165 or mkn:MKAN_00030 or mkn:MKAN_14755 or nad:NCTC11293_04798

2. Selenide,Water Dikinase, EC 2.7.9.3
   H2O + ATP + Selenide <-> Selenophosphate + Phosphate + AMP + H+  (cytosol)
   Genes: spot:G6548_02460 or mkn:MKAN_13205

3. Selenocysteine synthase, EC 2.9.1.1
   L-Seryl-tRNA(Sec) + Selenophosphate <-> L-Selenocysteinyl-tRNA(Sec) + Phosphate + 2 H+  (cytosol)
   Genes: mkn:MKAN_13215

4. methaneselenol:NADP+ oxidoreductase, EC 1.8.1.9
   Methylselenic acid + 2 NADPH + 3 H+ <-> Methaneselenol + 2 H2O + 2 NADP  (cytosol)
   Genes: mkn:MKAN_27160 or ffa:FFWV33_10370 or mkn:MKAN_27165 or mauu:NCTC10437_03774 or myn:MyAD_13165 or mkn:MKAN_00030 or mkn:MKAN_14755 or nad:NCTC11293_04798

5. ATP:selenate adenylyltransferase, EC 2.7.7.4
   Selenate + ATP <-> PPi + Adenylylselenate  (cytosol)
   Genes: nmv:NITMOv2_0338 or bra:BRADO1063 or mno:Mnod_1799 or mkn:MKAN_06515 or ncb:C0V82_24725 or mrm:A7982_04648 or rpe:RPE_1761 or mkn:MKAN_06510 or cig:E7741_02080 or alus:STSP2_00020 or azz:DEW08_13305

6. O-phosphorylhomoserine phosphate-lyase (adding selenocysteine), EC 2.5.1.48
   O-Phosphorylhomoserine + Selenocysteine <-> Phosphate + Selenocystathionine  (cytosol)
   Genes: mkn:MKAN_08130

7. Selenocystathionine L-homocysteine-lyase (deaminating), EC 4.4.1.8
   H2O + Selenocystathionine <-> NH3 + Pyruvate + Selenohomocysteine  (cytosol)
   Genes: mkn:MKAN_04045 or tta:Theth_1508

8. 5-methyltetrahydropteroyltri-L-glutamate:L-selenohomocysteine Se-methyltransferase, EC 2.1.1.13, 2.1.1.14
   5-Methyltetrahydropteroyltri-L-glutamate + Selenohomocysteine <-> Tetrahydropteroyltri-L-glutamate + Selenomethionine  (cytosol)
   Genes: mkn:MKAN_07725 or mkn:MKAN_02325